# Fatty acid biosynthesis - Rhodococcus jostii
KEGG pathway rha00061
Organism: Rhodococcus jostii (Prokaryotes > Bacteria > Actinomycetota > Rhodococcus)
Derived from the reference map by orthology, which does not show that the pathway is active here.
Class: Metabolism > Lipid metabolism

Fatty acid biosynthesis, elongation (module M00083, complete in this genome):
(1) Acetyl-[acyl-carrier protein] + Malonyl-[acyl-carrier protein] => Acetoacetyl-[acp]. Acetyl-[acyl-carrier protein] + Malonyl-[acyl-carrier protein] <=> Acetoacetyl-[acp] + CO2 + Acyl-carrier protein (R04355, EC 2.3.1.-). Catalysed by fatty acid synthase, bacteria type: RHA1_ro01426.
(2) Acetoacetyl-[acp] <=> (3R)-3-Hydroxybutanoyl-[acyl-carrier protein]. (3R)-3-Hydroxybutanoyl-[acyl-carrier protein] + NADP+ <=> Acetoacetyl-[acp] + NADPH + H+ (R04533, EC 1.1.1.100, 2.3.1.-). Catalysed by 3-oxoacyl-[acyl-carrier protein] reductase: RHA1_ro02340, RHA1_ro02724, RHA1_ro02735, RHA1_ro04900, RHA1_ro05199, RHA1_ro01501, RHA1_ro01621, fabG2 (RHA1_ro11023), fabG3 (RHA1_ro11162), RHA1_ro11180, RHA1_ro02844, RHA1_ro03028, RHA1_ro03213, RHA1_ro03214, RHA1_ro08469, RHA1_ro08508, RHA1_ro08631, RHA1_ro08448, RHA1_ro03008, RHA1_ro00404, RHA1_ro04597, RHA1_ro00004, RHA1_ro07280, RHA1_ro10131; fatty acid synthase, bacteria type: RHA1_ro01426.
(3) (3R)-3-Hydroxybutanoyl-[acyl-carrier protein] <=> But-2-enoyl-[acyl-carrier protein]. (3R)-3-Hydroxybutanoyl-[acyl-carrier protein] <=> But-2-enoyl-[acyl-carrier protein] + H2O (R04428, EC 2.3.1.-). Catalysed by fatty acid synthase, bacteria type: RHA1_ro01426.
(4) But-2-enoyl-[acyl-carrier protein] <=> Butyryl-[acp]. Butyryl-[acp] + NAD+ <=> But-2-enoyl-[acyl-carrier protein] + NADH + H+ (R04429, EC 2.3.1.-). Catalysed by fatty acid synthase, bacteria type: RHA1_ro01426.
(5) Butyryl-[acp] + Malonyl-[acyl-carrier protein] => 3-Oxohexanoyl-[acp]. Butyryl-[acp] + Malonyl-[acyl-carrier protein] <=> 3-Oxohexanoyl-[acp] + CO2 + Acyl-carrier protein (R04952, EC 2.3.1.-). Catalysed by fatty acid synthase, bacteria type: RHA1_ro01426.
(6) 3-Oxohexanoyl-[acp] <=> (3R)-3-Hydroxyhexanoyl-[acyl-carrier protein]. (3R)-3-Hydroxyhexanoyl-[acyl-carrier protein] + NADP+ <=> 3-Oxohexanoyl-[acp] + NADPH + H+ (R04953, EC 1.1.1.100, 2.3.1.-). Catalysed by 3-oxoacyl-[acyl-carrier protein] reductase: RHA1_ro02340, RHA1_ro02724, RHA1_ro02735, RHA1_ro04900, RHA1_ro05199, RHA1_ro01501, RHA1_ro01621, fabG2, fabG3, RHA1_ro11180, RHA1_ro02844, RHA1_ro03028, RHA1_ro03213, RHA1_ro03214, RHA1_ro08469, RHA1_ro08508, RHA1_ro08631, RHA1_ro08448, RHA1_ro03008, RHA1_ro00404, RHA1_ro04597, RHA1_ro00004, RHA1_ro07280, RHA1_ro10131; fatty acid synthase, bacteria type: RHA1_ro01426.
(7) (3R)-3-Hydroxyhexanoyl-[acyl-carrier protein] <=> trans-Hex-2-enoyl-[acp]. (3R)-3-Hydroxyhexanoyl-[acyl-carrier protein] <=> trans-Hex-2-enoyl-[acp] + H2O (R04954, EC 2.3.1.-). Catalysed by fatty acid synthase, bacteria type: RHA1_ro01426.
(8) trans-Hex-2-enoyl-[acp] <=> Hexanoyl-[acp]. Hexanoyl-[acp] + NAD+ <=> trans-Hex-2-enoyl-[acp] + NADH + H+ (R04955, EC 2.3.1.-). Catalysed by fatty acid synthase, bacteria type: RHA1_ro01426.
(9) Hexanoyl-[acp] + Malonyl-[acyl-carrier protein] => 3-Oxooctanoyl-[acp]. Hexanoyl-[acp] + Malonyl-[acyl-carrier protein] <=> 3-Oxooctanoyl-[acp] + CO2 + Acyl-carrier protein (R04957, EC 2.3.1.-). Catalysed by fatty acid synthase, bacteria type: RHA1_ro01426.
(10) 3-Oxooctanoyl-[acp] <=> (3R)-3-Hydroxyoctanoyl-[acyl-carrier protein]. (3R)-3-Hydroxyoctanoyl-[acyl-carrier protein] + NADP+ <=> 3-Oxooctanoyl-[acp] + NADPH + H+ (R04536, EC 1.1.1.100, 2.3.1.-). Catalysed by 3-oxoacyl-[acyl-carrier protein] reductase: RHA1_ro02340, RHA1_ro02724, RHA1_ro02735, RHA1_ro04900, RHA1_ro05199, RHA1_ro01501, RHA1_ro01621, fabG2, fabG3, RHA1_ro11180, RHA1_ro02844, RHA1_ro03028, RHA1_ro03213, RHA1_ro03214, RHA1_ro08469, RHA1_ro08508, RHA1_ro08631, RHA1_ro08448, RHA1_ro03008, RHA1_ro00404, RHA1_ro04597, RHA1_ro00004, RHA1_ro07280, RHA1_ro10131; fatty acid synthase, bacteria type: RHA1_ro01426.
(11) (3R)-3-Hydroxyoctanoyl-[acyl-carrier protein] <=> trans-Oct-2-enoyl-[acp]. (3R)-3-Hydroxyoctanoyl-[acyl-carrier protein] <=> trans-Oct-2-enoyl-[acp] + H2O (R04537, EC 2.3.1.-). Catalysed by fatty acid synthase, bacteria type: RHA1_ro01426.
(12) trans-Oct-2-enoyl-[acp] <=> Octanoyl-[acp]. Octanoyl-[acp] + NAD+ <=> trans-Oct-2-enoyl-[acp] + NADH + H+ (R04958, EC 2.3.1.-). Catalysed by fatty acid synthase, bacteria type: RHA1_ro01426.
(13) Octanoyl-[acp] + Malonyl-[acyl-carrier protein] => 3-Oxodecanoyl-[acp]. Octanoyl-[acp] + Malonyl-[acyl-carrier protein] <=> 3-Oxodecanoyl-[acp] + CO2 + Acyl-carrier protein (R04960, EC 2.3.1.-). Catalysed by fatty acid synthase, bacteria type: RHA1_ro01426.
(14) 3-Oxodecanoyl-[acp] <=> (3R)-3-Hydroxydecanoyl-[acyl-carrier protein]. (3R)-3-Hydroxydecanoyl-[acyl-carrier protein] + NADP+ <=> 3-Oxodecanoyl-[acp] + NADPH (R04534, EC 1.1.1.100, 2.3.1.-). Catalysed by 3-oxoacyl-[acyl-carrier protein] reductase: RHA1_ro02340, RHA1_ro02724, RHA1_ro02735, RHA1_ro04900, RHA1_ro05199, RHA1_ro01501, RHA1_ro01621, fabG2, fabG3, RHA1_ro11180, RHA1_ro02844, RHA1_ro03028, RHA1_ro03213, RHA1_ro03214, RHA1_ro08469, RHA1_ro08508, RHA1_ro08631, RHA1_ro08448, RHA1_ro03008, RHA1_ro00404, RHA1_ro04597, RHA1_ro00004, RHA1_ro07280, RHA1_ro10131; fatty acid synthase, bacteria type: RHA1_ro01426.
(15) (3R)-3-Hydroxydecanoyl-[acyl-carrier protein] <=> trans-Dec-2-enoyl-[acp]. (3R)-3-Hydroxydecanoyl-[acyl-carrier protein] <=> trans-Dec-2-enoyl-[acp] + H2O (R04535, EC 2.3.1.-). Catalysed by fatty acid synthase, bacteria type: RHA1_ro01426.
(16) trans-Dec-2-enoyl-[acp] <=> Decanoyl-[acp]. Decanoyl-[acp] + NAD+ <=> trans-Dec-2-enoyl-[acp] + NADH + H+ (R04961, EC 2.3.1.-). Catalysed by fatty acid synthase, bacteria type: RHA1_ro01426.
(17) Decanoyl-[acp] + Malonyl-[acyl-carrier protein] => 3-Oxododecanoyl-[acp]. Decanoyl-[acp] + Malonyl-[acyl-carrier protein] <=> 3-Oxododecanoyl-[acp] + CO2 + Acyl-carrier protein (R04963, EC 2.3.1.-). Catalysed by fatty acid synthase, bacteria type: RHA1_ro01426.
(18) 3-Oxododecanoyl-[acp] <=> (3R)-3-Hydroxydodecanoyl-[acyl-carrier protein]. (3R)-3-Hydroxydodecanoyl-[acyl-carrier protein] + NADP+ <=> 3-Oxododecanoyl-[acp] + NADPH + H+ (R04964, EC 1.1.1.100, 2.3.1.-). Catalysed by 3-oxoacyl-[acyl-carrier protein] reductase: RHA1_ro02340, RHA1_ro02724, RHA1_ro02735, RHA1_ro04900, RHA1_ro05199, RHA1_ro01501, RHA1_ro01621, fabG2, fabG3, RHA1_ro11180, RHA1_ro02844, RHA1_ro03028, RHA1_ro03213, RHA1_ro03214, RHA1_ro08469, RHA1_ro08508, RHA1_ro08631, RHA1_ro08448, RHA1_ro03008, RHA1_ro00404, RHA1_ro04597, RHA1_ro00004, RHA1_ro07280, RHA1_ro10131; fatty acid synthase, bacteria type: RHA1_ro01426.
(19) (3R)-3-Hydroxydodecanoyl-[acyl-carrier protein] <=> trans-Dodec-2-enoyl-[acp]. (3R)-3-Hydroxydodecanoyl-[acyl-carrier protein] <=> trans-Dodec-2-enoyl-[acp] + H2O (R04965, EC 2.3.1.-). Catalysed by fatty acid synthase, bacteria type: RHA1_ro01426.
(20) trans-Dodec-2-enoyl-[acp] <=> Dodecanoyl-[acyl-carrier protein]. Dodecanoyl-[acyl-carrier protein] + NAD+ <=> trans-Dodec-2-enoyl-[acp] + NADH + H+ (R04724, EC 2.3.1.-). Catalysed by fatty acid synthase, bacteria type: RHA1_ro01426.
(21) Dodecanoyl-[acyl-carrier protein] + Malonyl-[acyl-carrier protein] => 3-Oxotetradecanoyl-[acp]. Dodecanoyl-[acyl-carrier protein] + Malonyl-[acyl-carrier protein] <=> 3-Oxotetradecanoyl-[acp] + CO2 + Acyl-carrier protein (R04726, EC 2.3.1.-). Catalysed by fatty acid synthase, bacteria type: RHA1_ro01426.
(22) 3-Oxotetradecanoyl-[acp] <=> (3R)-3-Hydroxytetradecanoyl-[acyl-carrier protein]. (3R)-3-Hydroxytetradecanoyl-[acyl-carrier protein] + NADP+ <=> 3-Oxotetradecanoyl-[acp] + NADPH + H+ (R04566, EC 1.1.1.100, 2.3.1.-). Catalysed by 3-oxoacyl-[acyl-carrier protein] reductase: RHA1_ro02340, RHA1_ro02724, RHA1_ro02735, RHA1_ro04900, RHA1_ro05199, RHA1_ro01501, RHA1_ro01621, fabG2, fabG3, RHA1_ro11180, RHA1_ro02844, RHA1_ro03028, RHA1_ro03213, RHA1_ro03214, RHA1_ro08469, RHA1_ro08508, RHA1_ro08631, RHA1_ro08448, RHA1_ro03008, RHA1_ro00404, RHA1_ro04597, RHA1_ro00004, RHA1_ro07280, RHA1_ro10131; fatty acid synthase, bacteria type: RHA1_ro01426.
(23) (3R)-3-Hydroxytetradecanoyl-[acyl-carrier protein] <=> trans-Tetradec-2-enoyl-[acp]. (3R)-3-Hydroxytetradecanoyl-[acyl-carrier protein] <=> trans-Tetradec-2-enoyl-[acp] + H2O (R04568, EC 2.3.1.-). Catalysed by fatty acid synthase, bacteria type: RHA1_ro01426.
(24) trans-Tetradec-2-enoyl-[acp] <=> Tetradecanoyl-[acp]. Tetradecanoyl-[acp] + NAD+ <=> trans-Tetradec-2-enoyl-[acp] + NADH + H+ (R04966, EC 2.3.1.-). Catalysed by fatty acid synthase, bacteria type: RHA1_ro01426.
(25) Tetradecanoyl-[acp] + Malonyl-[acyl-carrier protein] => 3-Oxohexadecanoyl-[acp]. Tetradecanoyl-[acp] + Malonyl-[acyl-carrier protein] <=> 3-Oxohexadecanoyl-[acp] + CO2 + Acyl-carrier protein (R04968, EC 2.3.1.-). Catalysed by fatty acid synthase, bacteria type: RHA1_ro01426.
(26) 3-Oxohexadecanoyl-[acp] <=> (3R)-3-Hydroxypalmitoyl-[acyl-carrier protein]. (3R)-3-Hydroxypalmitoyl-[acyl-carrier protein] + NADP+ <=> 3-Oxohexadecanoyl-[acp] + NADPH + H+ (R04543, EC 1.1.1.100, 2.3.1.-). Catalysed by 3-oxoacyl-[acyl-carrier protein] reductase: RHA1_ro02340, RHA1_ro02724, RHA1_ro02735, RHA1_ro04900, RHA1_ro05199, RHA1_ro01501, RHA1_ro01621, fabG2, fabG3, RHA1_ro11180, RHA1_ro02844, RHA1_ro03028, RHA1_ro03213, RHA1_ro03214, RHA1_ro08469, RHA1_ro08508, RHA1_ro08631, RHA1_ro08448, RHA1_ro03008, RHA1_ro00404, RHA1_ro04597, RHA1_ro00004, RHA1_ro07280, RHA1_ro10131; fatty acid synthase, bacteria type: RHA1_ro01426.
(27) (3R)-3-Hydroxypalmitoyl-[acyl-carrier protein] <=> trans-Hexadec-2-enoyl-[acp]. (3R)-3-Hydroxypalmitoyl-[acyl-carrier protein] <=> trans-Hexadec-2-enoyl-[acp] + H2O (R04544, EC 2.3.1.-). Catalysed by fatty acid synthase, bacteria type: RHA1_ro01426.
(28) trans-Hexadec-2-enoyl-[acp] <=> Hexadecanoyl-[acp]. Hexadecanoyl-[acp] + NAD+ <=> trans-Hexadec-2-enoyl-[acp] + NADH + H+ (R04969, EC 2.3.1.-). Catalysed by fatty acid synthase, bacteria type: RHA1_ro01426.

Fatty acid biosynthesis, initiation (module M00082, complete in this genome):
(1) Acetyl-CoA <=> Malonyl-CoA. ATP + Acetyl-CoA + HCO3- <=> ADP + Orthophosphate + Malonyl-CoA (R00742, EC 6.4.1.2). Catalysed by acetyl-CoA carboxylase, biotin carboxylase subunit: accC2 (RHA1_ro10399); acetyl-CoA/propionyl-CoA/long-chain acyl-CoA carboxylase, biotin carboxylase, biotin carboxyl carrier protein: RHA1_ro03742, RHA1_ro08921, RHA1_ro06282; acetyl-CoA/propionyl-CoA carboxylase carboxyl transferase subunit: pccB1 (RHA1_ro01202).
(2) Malonyl-CoA => Malonyl-[acyl-carrier protein]. Malonyl-CoA + Acyl-carrier protein <=> CoA + Malonyl-[acyl-carrier protein] (R01626, EC 2.3.1.39, 2.3.1.-). Catalysed by [acyl-carrier-protein] S-malonyltransferase: fabD (RHA1_ro01199); fatty acid synthase, bacteria type: RHA1_ro01426.
(3) From the substrate of step 1: Acetyl-CoA => Acetyl-[acyl-carrier protein]. Acetyl-CoA + Acyl-carrier protein <=> CoA + Acetyl-[acyl-carrier protein] (R01624, EC 2.3.1.-). Catalysed by fatty acid synthase, bacteria type: RHA1_ro01426.
(4) Acetyl-[acyl-carrier protein] + Malonyl-[acyl-carrier protein] => Acetoacetyl-[acp]. Reaction R04355 (RHA1_ro01426), as in step 1 of module M00083.
  Alternative to steps 3-4: Acetyl-CoA + Malonyl-[acyl-carrier protein] => Acetoacetyl-[acp]. Acetyl-CoA + Malonyl-[acyl-carrier protein] <=> Acetoacetyl-[acp] + CoA + CO2 (R10707, EC 2.3.1.180). Catalysed by 3-oxoacyl-[acyl-carrier-protein] synthase III: RHA1_ro02213, RHA1_ro00057, RHA1_ro01257, RHA1_ro00058.

Further reactions:
  Hexadecanoic acid => Palmitoyl-CoA. ATP + Hexadecanoic acid + CoA <=> AMP + Palmitoyl-CoA + Diphosphate (R01280, EC 6.2.1.3). Catalysed by long-chain-fatty-acid---CoA ligase: RHA1_ro01121, RHA1_ro04492, RHA1_ro01899, RHA1_ro01496, RHA1_ro01533, RHA1_ro10229, RHA1_ro08945, RHA1_ro03747, RHA1_ro03779, RHA1_ro06989, RHA1_ro06034, RHA1_ro01508, RHA1_ro02292, RHA1_ro02781.
  3-Oxoacyl-[acyl-carrier protein] <=> (3R)-3-Hydroxyacyl-[acyl-carrier protein]. (3R)-3-Hydroxyacyl-[acyl-carrier protein] + NADP+ <=> 3-Oxoacyl-[acyl-carrier protein] + NADPH + H+ (R02767, EC 1.1.1.100). Catalysed by 3-oxoacyl-[acyl-carrier protein] reductase: RHA1_ro02340, RHA1_ro02724, RHA1_ro02735, RHA1_ro04900, RHA1_ro05199, RHA1_ro01501, RHA1_ro01621, fabG2, fabG3, RHA1_ro11180, RHA1_ro02844, RHA1_ro03028, RHA1_ro03213, RHA1_ro03214, RHA1_ro08469, RHA1_ro08508, RHA1_ro08631, RHA1_ro08448, RHA1_ro03008, RHA1_ro00404, RHA1_ro04597, RHA1_ro00004, RHA1_ro07280, RHA1_ro10131.
  Hexadecanoyl-[acp] + Malonyl-[acyl-carrier protein] => 3-Oxostearoyl-[acp]. Hexadecanoyl-[acp] + Malonyl-[acyl-carrier protein] <=> 3-Oxostearoyl-[acp] + Acyl-carrier protein + CO2 (R07762, EC 2.3.1.-). Catalysed by fatty acid synthase, bacteria type: RHA1_ro01426.
  3-Oxostearoyl-[acp] <=> (3R)-3-Hydroxyoctadecanoyl-[acyl-carrier protein]. 3-Oxostearoyl-[acp] + NADPH + H+ <=> (3R)-3-Hydroxyoctadecanoyl-[acyl-carrier protein] + NADP+ (R07763, EC 1.1.1.100, 2.3.1.-). Catalysed by 3-oxoacyl-[acyl-carrier protein] reductase: RHA1_ro02340, RHA1_ro02724, RHA1_ro02735, RHA1_ro04900, RHA1_ro05199, RHA1_ro01501, RHA1_ro01621, fabG2, fabG3, RHA1_ro11180, RHA1_ro02844, RHA1_ro03028, RHA1_ro03213, RHA1_ro03214, RHA1_ro08469, RHA1_ro08508, RHA1_ro08631, RHA1_ro08448, RHA1_ro03008, RHA1_ro00404, RHA1_ro04597, RHA1_ro00004, RHA1_ro07280, RHA1_ro10131; fatty acid synthase, bacteria type: RHA1_ro01426.
  (3R)-3-Hydroxyoctadecanoyl-[acyl-carrier protein] <=> (2E)-Octadecenoyl-[acp]. (3R)-3-Hydroxyoctadecanoyl-[acyl-carrier protein] <=> (2E)-Octadecenoyl-[acp] + H2O (R07764, EC 2.3.1.-). Catalysed by fatty acid synthase, bacteria type: RHA1_ro01426.
  (2E)-Octadecenoyl-[acp] <=> Octadecanoyl-[acyl-carrier protein]. (2E)-Octadecenoyl-[acp] + NADH + H+ <=> Octadecanoyl-[acyl-carrier protein] + NAD+ (R07765, EC 2.3.1.-). Catalysed by fatty acid synthase, bacteria type: RHA1_ro01426.
  Octadecanoyl-[acyl-carrier protein] => Oleoyl-[acyl-carrier protein]. Octadecanoyl-[acyl-carrier protein] + 2 Reduced ferredoxin + Oxygen + 2 H+ <=> Oleoyl-[acyl-carrier protein] + 2 Oxidized ferredoxin + 2 H2O (R03370, EC 1.14.19.2). Catalysed by acyl-[acyl-carrier protein] desaturase: RHA1_ro02258, RHA1_ro04869, RHA1_ro05863.
  Hexadecanoyl-[acp] => Hexadecenoyl-[acyl-carrier protein]. Hexadecanoyl-[acp] + 2 Reduced ferredoxin + Oxygen + 2 H+ <=> Hexadecenoyl-[acyl-carrier protein] + 2 Oxidized ferredoxin + 2 H2O (R08161, EC 1.14.19.2). Catalysed by acyl-[acyl-carrier protein] desaturase: RHA1_ro02258, RHA1_ro04869, RHA1_ro05863.
  Hexadecanoyl-[acp] => Palmitoyl-CoA. Hexadecanoyl-[acp] + CoA <=> Palmitoyl-CoA + Acyl-carrier protein (R10700, EC 2.3.1.-). Catalysed by fatty acid synthase, bacteria type: RHA1_ro01426.
  Long-chain fatty acid => Long-chain acyl-CoA. ATP + Long-chain fatty acid + CoA <=> AMP + Diphosphate + Long-chain acyl-CoA (R00390, EC 6.2.1.3). Catalysed by long-chain-fatty-acid---CoA ligase: RHA1_ro01121, RHA1_ro04492, RHA1_ro01899, RHA1_ro01496, RHA1_ro01533, RHA1_ro10229, RHA1_ro08945, RHA1_ro03747, RHA1_ro03779, RHA1_ro06989, RHA1_ro06034, RHA1_ro01508, RHA1_ro02292, RHA1_ro02781.
  Malonyl-CoA + Acetyl-CoA => Long-chain acyl-CoA. Acetyl-CoA + n Malonyl-CoA + n NADPH + n NADH + 2n H+ <=> Long-chain acyl-CoA + n CoA + n CO2 + n NADP+ + n NAD+ + n H2O (R12328, EC 2.3.1.-). Catalysed by fatty acid synthase, bacteria type: RHA1_ro01426.

Other genes on the map:
  acpM (RHA1_ro01200): acyl carrier protein [K02078]

Modules complete in this genome:
  beta-Oxidation, acyl-CoA synthesis (M00086)
  Fatty acid biosynthesis, initiation (M00082)
  Fatty acid biosynthesis, elongation (M00083)
